A KEGG organism pathway
Organism: Legionella spiritensis (Prokaryotes > Bacteria > other Gammaproteobacteria > Legionella)
The steps and any description are KEGG's general ones. This genome's genes are matched to them by orthology.

Reaction sequence 1
Step 1: Phosphoenolpyruvate + D-Erythrose 4-phosphate => 2-Dehydro-3-deoxy-D-arabino-heptonate 7-phosphate. Phosphoenolpyruvate + D-Erythrose 4-phosphate + H2O <=> 2-Dehydro-3-deoxy-D-arabino-heptonate 7-phosphate + Orthophosphate (R01826, EC 2.5.1.54). Catalysed by 3-deoxy-7-phosphoheptulonate synthase: aroG (NCTC12082_02754).
Step 2: 2-Dehydro-3-deoxy-D-arabino-heptonate 7-phosphate => 3-Dehydroquinate. 2-Dehydro-3-deoxy-D-arabino-heptonate 7-phosphate <=> 3-Dehydroquinate + Orthophosphate (R03083, EC 4.2.3.4). Catalysed by 3-dehydroquinate synthase: aroB (NCTC12082_00942).
Step 3: 3-Dehydroquinate <=> 3-Dehydroshikimate. 3-Dehydroquinate <=> 3-Dehydroshikimate + H2O (R03084, EC 4.2.1.10). Catalysed by 3-dehydroquinate dehydratase II: aroQ (NCTC12082_02646).
Step 4: 3-Dehydroshikimate <=> Shikimate. Shikimate + NADP+ <=> 3-Dehydroshikimate + NADPH + H+ (R02413, EC 1.1.1.25). Catalysed by shikimate dehydrogenase: aroE (NCTC12082_01866).
Step 5: Shikimate => Shikimate 3-phosphate. ATP + Shikimate <=> ADP + Shikimate 3-phosphate (R02412, EC 2.7.1.71). Catalysed by shikimate kinase: aroK_2 (NCTC12082_02717), aroK_1 (NCTC12082_00943).
Step 6: Shikimate 3-phosphate <=> 5-O-(1-Carboxyvinyl)-3-phosphoshikimate. Phosphoenolpyruvate + Shikimate 3-phosphate <=> Orthophosphate + 5-O-(1-Carboxyvinyl)-3-phosphoshikimate (R03460, EC 2.5.1.19). Catalysed by 3-phosphoshikimate 1-carboxyvinyltransferase: aroA (NCTC12082_00414).
Step 7: 5-O-(1-Carboxyvinyl)-3-phosphoshikimate => Chorismate. 5-O-(1-Carboxyvinyl)-3-phosphoshikimate <=> Chorismate + Orthophosphate (R01714, EC 4.2.3.5). Catalysed by chorismate synthase: aroC (NCTC12082_02809).

Reaction sequence 2
Step 1: Chorismate => Anthranilate. Chorismate + Ammonia <=> Anthranilate + Pyruvate + H2O (R00985, EC 4.1.3.27). Catalysed by anthranilate synthase component II: pabA (NCTC12082_00115); anthranilate synthase: trpE (NCTC12082_00862). Alternatively: Chorismate + L-Glutamine <=> Anthranilate + Pyruvate + L-Glutamate (R00986, EC 4.1.3.27). Catalysed by anthranilate synthase component II: pabA; anthranilate synthase: trpE.
Step 2: Anthranilate <=> N-(5-Phospho-D-ribosyl)anthranilate. N-(5-Phospho-D-ribosyl)anthranilate + Diphosphate <=> Anthranilate + 5-Phospho-alpha-D-ribose 1-diphosphate (R01073, EC 2.4.2.18). Catalysed by anthranilate phosphoribosyltransferase: trpD2 (NCTC12082_00114).
Step 3: N-(5-Phospho-D-ribosyl)anthranilate <=> 1-(2-Carboxyphenylamino)-1-deoxy-D-ribulose 5-phosphate (R03509, EC 5.3.1.24). Catalysed by phosphoribosylanthranilate isomerase: trpF (NCTC12082_00757).
Step 4: 1-(2-Carboxyphenylamino)-1-deoxy-D-ribulose 5-phosphate <=> Indoleglycerol phosphate. 1-(2-Carboxyphenylamino)-1-deoxy-D-ribulose 5-phosphate <=> Indoleglycerol phosphate + CO2 + H2O (R03508, EC 4.1.1.48). Catalysed by indole-3-glycerol phosphate synthase: trpC (NCTC12082_00113).
Step 5: Indoleglycerol phosphate <=> L-Tryptophan. L-Serine + Indoleglycerol phosphate <=> L-Tryptophan + D-Glyceraldehyde 3-phosphate + H2O (R02722, EC 4.2.1.20). Catalysed by tryptophan synthase alpha chain: trpA (NCTC12082_00755); tryptophan synthase beta chain: trpB (NCTC12082_00756).

Further reactions
- Phenylpyruvate <=> L-Phenylalanine. L-Phenylalanine + 2-Oxoglutarate <=> Phenylpyruvate + L-Glutamate (R00694, EC 2.6.1.1, 2.6.1.9). Catalysed by aspartate aminotransferase: NCTC12082_02104; histidinol-phosphate aminotransferase: hisC (NCTC12082_00880), hisC2 (NCTC12082_01054).
- 3-(4-Hydroxyphenyl)pyruvate <=> L-Tyrosine. L-Tyrosine + 2-Oxoglutarate <=> 3-(4-Hydroxyphenyl)pyruvate + L-Glutamate (R00734, EC 2.6.1.1, 2.6.1.9). Catalysed by aspartate aminotransferase: NCTC12082_02104; histidinol-phosphate aminotransferase: hisC, hisC2.
- Indoleglycerol phosphate <=> Indole. Indoleglycerol phosphate <=> Indole + D-Glyceraldehyde 3-phosphate (R02340, EC 4.2.1.20). Catalysed by tryptophan synthase alpha chain: trpA; tryptophan synthase beta chain: trpB.
- Indole => L-Tryptophan. L-Serine + Indole <=> L-Tryptophan + H2O (R00674, EC 4.2.1.20). Catalysed by tryptophan synthase alpha chain: trpA; tryptophan synthase beta chain: trpB.
- L-Phenylalanine => L-Tyrosine. Tetrahydrobiopterin + L-Phenylalanine + Oxygen <=> Dihydrobiopterin + L-Tyrosine + H2O (R01795, EC 1.14.16.1). Catalysed by phenylalanine-4-hydroxylase: phhA (NCTC12082_01181).

The pathway described above: Phenylalanine, tyrosine and tryptophan biosynthesis - Legionella spiritensis
KEGG pathway lss00400
Class: Metabolism > Amino acid metabolism

Modules complete in this genome
- Shikimate pathway, phosphoenolpyruvate + erythrose-4P => chorismate (M00022)
- Tryptophan biosynthesis, chorismate => tryptophan (M00023)
